AMP biosynthesis via de novo pathway in Aliiroseovarius halocynthiae

Class: Purine metabolism. Proteins placed by automatic annotation (unreviewed entries).

Sub-pathway: AMP from IMP
Step 1 of 2: adenylosuccinate synthase (EC 6.3.4.4). Genes: purA (FIL88_04145, A0A545SUY8)
  IMP + L-aspartate + GTP = N(6)-(1,2-dicarboxyethyl)-AMP + GDP + phosphate + 2 H(+) [RHEA:15753]
Step 2 of 2: adenylosuccinate lyase (EC 4.3.2.2). Genes: FIL88_03260 (A0A545SUI5)
  (2S)-2-[5-amino-1-(5-phospho-beta-D-ribosyl)imidazole-4-carboxamido]succinate = 5-amino-1-(5-phospho-beta-D-ribosyl)imidazole-4-carboxamide + fumarate [RHEA:23920]
  N(6)-(1,2-dicarboxyethyl)-AMP = fumarate + AMP [RHEA:16853]
